Target: Ntmt1
Organism: Rattus norvegicus (translated from human by orthology)
Identifier: A0A8I5ZZE9

Regulation collected from pathway and interaction resources:
- Myc (Myc proto-oncogene protein) activates Ntmt1 [SPIKE; PMID 17093053]
- Binding partners, no direction known: Ikbkg [InnateDB, Lit-BM-17; PMID 20098747]; Rcc1 [DIP, HINT; PMID 20668449, 26543161]